Organism: Homo sapiens

Components:
1. NCK2 (Cytoplasmic protein NCK2, UniProt O43639)
2. NCK1 (SH2/SH3 adapter protein NCK1, UniProt P16333)
3. ABL2 (Tyrosine-protein kinase ABL2, UniProt P42684)
4. NHS (Actin remodeling regulator NHS, UniProt Q6T4R5)
5. CASKIN2 (Caskin-2, UniProt Q8WXE0)
6. SEMA6A (Semaphorin-6A, UniProt Q9H2E6)

hu.MAP: huMAP3_01805.1
Evidence: machine learning method evidence used in automatic assertion (ECO:0008004)

Complex: Predicted complex ABL2-CASKIN2-NCK1-NCK2 and others
Complex Portal accession: CPX-19399